glutathione-mediated detoxification I in Pylaiella littoralis
Subsystem of 16bestgem Pylaiella littoralis, a genome-scale metabolic model of Pylaiella littoralis. It holds 6 reactions and 38 genes.

- an L-cysteine-S-conjugate + acetyl-CoA -> a mercapturate + CoA + H+ in the cytosol. acetyl-CoA:S-substituted L-cysteine N-acetyltransferase, encoded by P_littoralis_Contig15_168_2.
- glutathione + RX -> a glutathione-S-conjugate + Halide in the cytosol. GSHTRAN-RXN, encoded by (P_littoralis_Contig716_1_1) or (P_littoralis_Contig206_23_7) or (P_littoralis_Contig147_42_1) or (P_littoralis_Contig464_44_6) or (P_littoralis_Contig583_5_1 and P_littoralis_Contig583_7_1 and P_littoralis_Contig583_3_3) or (P_littoralis_Contig492_34_1) or (P_littoralis_Contig6_229_2) or (P_littoralis_Contig151_45_1) or (P_littoralis_Contig306_47_2) or (P_littoralis_Contig339_48_3) or (P_littoralis_Contig74_53_1) or (P_littoralis_Contig43_127_1) or (P_littoralis_Contig411_59_1) or (P_littoralis_Contig2_151_1) or (P_littoralis_Contig217_74_1) or (P_littoralis_Contig392_36_2) or (P_littoralis_Contig192_22_2) or (P_littoralis_Contig871_26_1) or (P_littoralis_Contig143_31_1) or (P_littoralis_Contig253_33_1) or (P_littoralis_Contig583_5_1 and P_littoralis_Contig306_47_2 and P_littoralis_Contig583_7_1 and P_littoralis_Contig583_3_3 and P_littoralis_Contig871_26_1 and P_littoralis_Contig716_1_1) or (P_littoralis_Contig380_30_5) or (P_littoralis_Contig492_34_1 and P_littoralis_Contig74_53_1) or (P_littoralis_Contig52_6_2) or (P_littoralis_Contig71_156_2) or (P_littoralis_Contig212_53_1) or (P_littoralis_Contig88_43_1) or (P_littoralis_Contig132_78_1) or (P_littoralis_Contig652_26_1) or (P_littoralis_Contig35_216_1) or (P_littoralis_Contig85_55_1) or (P_littoralis_Contig52_145_1).
- a glutathione-S-conjugate + H2O -> an (L-cysteinylglycine)-S-conjugate + L-glutamate in the cytosol. RXN-6641, encoded by P_littoralis_Contig75_92_4.
- a glutathione-S-conjugate [cytosol] + ATP [cytosol] + H2O [cytosol] -> a glutathione-S-conjugate [extracellular] + ADP [cytosol] + phosphate [cytosol] + H+ [cytosol]. TRANS-RXN-358, encoded by (P_littoralis_Contig7_83_3) or (P_littoralis_Contig322_6_6).
- 2-aminoprop-2-enoate -> 2-iminopropanoate in the cytosol. RXN-15124, no gene assigned.
- 2-iminopropanoate + H2O -> pyruvate + ammonium in the cytosol. RXN-15127, encoded by (P_littoralis_Contig464_68_1) or (P_littoralis_Contig324_24_11).

Genes: P_littoralis_Contig15_168_2, P_littoralis_Contig716_1_1, P_littoralis_Contig206_23_7, P_littoralis_Contig147_42_1, P_littoralis_Contig464_44_6, P_littoralis_Contig583_5_1, P_littoralis_Contig583_7_1, P_littoralis_Contig583_3_3, P_littoralis_Contig492_34_1, P_littoralis_Contig6_229_2, P_littoralis_Contig151_45_1, P_littoralis_Contig306_47_2, P_littoralis_Contig339_48_3, P_littoralis_Contig74_53_1, P_littoralis_Contig43_127_1, P_littoralis_Contig411_59_1, P_littoralis_Contig2_151_1, P_littoralis_Contig217_74_1, P_littoralis_Contig392_36_2, P_littoralis_Contig192_22_2, P_littoralis_Contig871_26_1, P_littoralis_Contig143_31_1, P_littoralis_Contig253_33_1, P_littoralis_Contig380_30_5, P_littoralis_Contig52_6_2, P_littoralis_Contig71_156_2, P_littoralis_Contig212_53_1, P_littoralis_Contig88_43_1, P_littoralis_Contig132_78_1, P_littoralis_Contig652_26_1, P_littoralis_Contig35_216_1, P_littoralis_Contig85_55_1, P_littoralis_Contig52_145_1, P_littoralis_Contig464_68_1, P_littoralis_Contig324_24_11, P_littoralis_Contig75_92_4, P_littoralis_Contig7_83_3, P_littoralis_Contig322_6_6